Organism: Populus trichocarpa
Source: PlantGSEA

Genes (1):
- Potri.009G070900

Set: KEGG_DNA-DIRECTED_RNA_POLYMERASE_II_SUBUNIT_RPB11
DNA-directed RNA polymerase II subunit RPB11
